Organism: Tarenaya hassleriana
Source: MapMan bin assignment (PLAZA 5.0)

Genes assigned to this bin (1):
- THA.LOC104812492

MapMan bin: Protein biosynthesis > ribosome biogenesis > small ribosomal subunit (SSU) > SSU processome > pre-40S ribosomal subunit nuclear assembly > UtpB module > assembly factor (PWP2/UTP1)
Identifier: 17.1.3.2.1.3.5
Parent bin: Protein biosynthesis > ribosome biogenesis > small ribosomal subunit (SSU) > SSU processome > pre-40S ribosomal subunit nuclear assembly > UtpB module
